Organism: Flagellimonas sediminis. Proteins placed by automatic annotation (unreviewed entries).

Sub-pathway: L-threonine from L-aspartate
Step 1 of 5: aspartate kinase (EC 2.7.2.4). Genes: GTK07_04135 (A0A6I5KP69)
  L-aspartate + ATP = 4-phospho-L-aspartate + ADP [RHEA:23776]
Step 1 of 5: aspartate kinase (EC 2.7.2.4); homoserine dehydrogenase (EC 1.1.1.3). Genes: thrA (GTK07_18115, A0A6I5KW43), thrA (GTK07_08730, A0A6I5L0X9)
  L-aspartate + ATP = 4-phospho-L-aspartate + ADP [RHEA:23776]
  L-homoserine + NAD(+) = L-aspartate 4-semialdehyde + NADH + H(+) [RHEA:15757]
  L-homoserine + NADP(+) = L-aspartate 4-semialdehyde + NADPH + H(+) [RHEA:15761]
Step 2 of 5: aspartate-semialdehyde dehydrogenase (EC 1.2.1.11). Genes: asd (GTK07_01615, A0A6I5KQQ9)
  L-aspartate 4-semialdehyde + phosphate + NADP(+) = 4-phospho-L-aspartate + NADPH + H(+) [RHEA:24284]
Step 4 of 5: homoserine kinase (EC 2.7.1.39). Genes: thrB (GTK07_18110, A0A6I5KX99)
  L-homoserine + ATP = O-phospho-L-homoserine + ADP + H(+) [RHEA:13985]
Step 5 of 5: threonine synthase (EC 4.2.3.1). Genes: thrC (GTK07_18105, A0A6I5L425)
  O-phospho-L-homoserine + H2O = L-threonine + phosphate [RHEA:10840]

Pathway: L-threonine biosynthesis (amino-acid biosynthesis) in Flagellimonas sediminis.
